N(7)-methylguanine-tRNA biosynthesis in Trichoplax adhaerens

Class: tRNA modification. Proteins placed by automatic annotation (unreviewed entries).

Member: tRNA (guanine(46)-N(7))-methyltransferase (EC 2.1.1.33). Genes: TRIADDRAFT_18672 (B3RL30)
  guanosine(46) in tRNA + S-adenosyl-L-methionine = N(7)-methylguanosine(46) in tRNA + S-adenosyl-L-homocysteine [RHEA:42708]
Other members. Genes: TRIADDRAFT_54249 (B3RRI4)
